Lipoprotein biosynthesis (signal peptide cleavage) in Arthrobacter pityocampae

Class: Protein modification. Proteins placed by automatic annotation (unreviewed entries).

Other members. Genes: lspA (C4K88_06135, A0A2S5J0J2)
